Organism: Hoylesella saccharolytica F0055. Proteins placed by automatic annotation (unreviewed entries).

Member: glucuronate isomerase (EC 5.3.1.12). Genes: HMPREF9151_01488 (L1N8N7)
  D-glucuronate = D-fructuronate [RHEA:13049]

Pathway: pentose and glucuronate interconversion (carbohydrate metabolism) in Hoylesella saccharolytica F0055.
